Peptidoglycan biosynthesis - Octadecabacter sp. SW4
KEGG pathway oct00550
Organism: Octadecabacter sp. SW4 (Prokaryotes > Bacteria > Alphaproteobacteria > Octadecabacter)
Projected from a reference pathway through KEGG orthologs, so not all of it need apply to this organism.
Class: Metabolism > Glycan biosynthesis and metabolism

Reactions
* UDP-N-acetyl-alpha-D-glucosamine => UDP-N-acetyl-3-(1-carboxyvinyl)-D-glucosamine. Phosphoenolpyruvate + UDP-N-acetyl-alpha-D-glucosamine <=> UDP-N-acetyl-3-(1-carboxyvinyl)-D-glucosamine + Orthophosphate (R00660, EC 2.5.1.7). Catalysed by UDP-N-acetylglucosamine 1-carboxyvinyltransferase: murA (FTO60_04170).
* UDP-N-acetyl-3-(1-carboxyvinyl)-D-glucosamine => UDP-N-acetylmuramate. UDP-N-acetylmuramate + NAD+ <=> UDP-N-acetyl-3-(1-carboxyvinyl)-D-glucosamine + NADH + H+ (R03191, EC 1.3.1.98). Catalysed by UDP-N-acetylmuramate dehydrogenase: murB (FTO60_05350).
* UDP-N-acetylmuramate => UDP-N-acetylmuramoyl-L-alanine. ATP + UDP-N-acetylmuramate + L-Alanine <=> ADP + Orthophosphate + UDP-N-acetylmuramoyl-L-alanine (R03193, EC 6.3.2.8). Catalysed by UDP-N-acetylmuramate--alanine ligase: FTO60_05325.
* UDP-N-acetylmuramoyl-L-alanine => UDP-N-acetylmuramoyl-L-alanyl-D-glutamate. ATP + UDP-N-acetylmuramoyl-L-alanine + D-Glutamate <=> ADP + Orthophosphate + UDP-N-acetylmuramoyl-L-alanyl-D-glutamate (R02783, EC 6.3.2.9). Catalysed by UDP-N-acetylmuramoylalanine--D-glutamate ligase: FTO60_05265.
* UDP-N-acetylmuramoyl-L-alanyl-gamma-D-glutamyl-L-lysine + D-Alanyl-D-alanine => UDPMurNAc(oyl-L-Ala-D-gamma-Glu-L-Lys-D-Ala-D-Ala). ATP + UDP-N-acetylmuramoyl-L-alanyl-gamma-D-glutamyl-L-lysine + D-Alanyl-D-alanine <=> ADP + Orthophosphate + UDPMurNAc(oyl-L-Ala-D-gamma-Glu-L-Lys-D-Ala-D-Ala) (R04573, EC 6.3.2.10). Catalysed by UDP-N-acetylmuramoyl-tripeptide--D-alanyl-D-alanine ligase: murF (FTO60_05255).
* UDPMurNAc(oyl-L-Ala-D-gamma-Glu-L-Lys-D-Ala-D-Ala) + di-trans,poly-cis-Undecaprenyl phosphate => MurAc(oyl-L-Ala-D-gamma-Glu-L-Lys-D-Ala-D-Ala)-diphospho-undecaprenol. UDPMurNAc(oyl-L-Ala-D-gamma-Glu-L-Lys-D-Ala-D-Ala) + di-trans,poly-cis-Undecaprenyl phosphate <=> UMP + MurAc(oyl-L-Ala-D-gamma-Glu-L-Lys-D-Ala-D-Ala)-diphospho-undecaprenol (R05629, EC 2.7.8.13). Catalysed by phospho-N-acetylmuramoyl-pentapeptide-transferase: FTO60_05260.
* MurAc(oyl-L-Ala-D-gamma-Glu-L-Lys-D-Ala-D-Ala)-diphospho-undecaprenol => Undecaprenyl-diphospho-N-acetylmuramoyl-(N-acetylglucosamine)-L-alanyl-gamma-D-glutamyl-L-lysyl-D-alanyl-D-alanine. MurAc(oyl-L-Ala-D-gamma-Glu-L-Lys-D-Ala-D-Ala)-diphospho-undecaprenol + UDP-N-acetyl-alpha-D-glucosamine <=> Undecaprenyl-diphospho-N-acetylmuramoyl-(N-acetylglucosamine)-L-alanyl-gamma-D-glutamyl-L-lysyl-D-alanyl-D-alanine + UDP (R05662, EC 2.4.1.227). Catalysed by UDP-N-acetylglucosamine--N-acetylmuramyl-(pentapeptide) pyrophosphoryl-undecaprenol N-acetylglucosamine transferase: murG (FTO60_05320).
* UDP-N-acetylmuramoyl-L-alanyl-D-glutamate => UDP-N-acetylmuramoyl-L-alanyl-gamma-D-glutamyl-meso-2,6-diaminopimelate. ATP + UDP-N-acetylmuramoyl-L-alanyl-D-glutamate + meso-2,6-Diaminoheptanedioate <=> ADP + Orthophosphate + UDP-N-acetylmuramoyl-L-alanyl-gamma-D-glutamyl-meso-2,6-diaminopimelate (R02788, EC 6.3.2.13). Catalysed by UDP-N-acetylmuramoyl-L-alanyl-D-glutamate--2,6-diaminopimelate ligase: FTO60_05250.
* UDP-N-acetylmuramoyl-L-alanyl-gamma-D-glutamyl-meso-2,6-diaminopimelate + D-Alanyl-D-alanine => UDP-N-acetylmuramoyl-L-alanyl-D-glutamyl-6-carboxy-L-lysyl-D-alanyl-D-alanine. ATP + UDP-N-acetylmuramoyl-L-alanyl-gamma-D-glutamyl-meso-2,6-diaminopimelate + D-Alanyl-D-alanine <=> ADP + Orthophosphate + UDP-N-acetylmuramoyl-L-alanyl-D-glutamyl-6-carboxy-L-lysyl-D-alanyl-D-alanine (R04617, EC 6.3.2.10). Catalysed by UDP-N-acetylmuramoyl-tripeptide--D-alanyl-D-alanine ligase: murF.
* UDP-N-acetylmuramoyl-L-alanyl-D-glutamyl-6-carboxy-L-lysyl-D-alanyl-D-alanine + di-trans,poly-cis-Undecaprenyl phosphate => Undecaprenyl-diphospho-N-acetylmuramoyl-L-alanyl-D-glutamyl-meso-2,6-diaminopimeloyl-D-alanyl-D-alanine. UDP-N-acetylmuramoyl-L-alanyl-D-glutamyl-6-carboxy-L-lysyl-D-alanyl-D-alanine + di-trans,poly-cis-Undecaprenyl phosphate <=> UMP + Undecaprenyl-diphospho-N-acetylmuramoyl-L-alanyl-D-glutamyl-meso-2,6-diaminopimeloyl-D-alanyl-D-alanine (R05630, EC 2.7.8.13). Catalysed by phospho-N-acetylmuramoyl-pentapeptide-transferase: FTO60_05260.
* Undecaprenyl-diphospho-N-acetylmuramoyl-L-alanyl-D-glutamyl-meso-2,6-diaminopimeloyl-D-alanyl-D-alanine => Undecaprenyl-diphospho-N-acetylmuramoyl-(N-acetylglucosamine)-L-alanyl-D-glutamyl-meso-2,6-diaminopimeloyl-D-alanyl-D-alanine. Undecaprenyl-diphospho-N-acetylmuramoyl-L-alanyl-D-glutamyl-meso-2,6-diaminopimeloyl-D-alanyl-D-alanine + UDP-N-acetyl-alpha-D-glucosamine <=> Undecaprenyl-diphospho-N-acetylmuramoyl-(N-acetylglucosamine)-L-alanyl-D-glutamyl-meso-2,6-diaminopimeloyl-D-alanyl-D-alanine + UDP (R05032, EC 2.4.1.227). Catalysed by UDP-N-acetylglucosamine--N-acetylmuramyl-(pentapeptide) pyrophosphoryl-undecaprenol N-acetylglucosamine transferase: murG.
* UDP-N-acetyl-3-(1-carboxyvinyl)-D-glucosamine => UDP-N-acetylmuramate. UDP-N-acetylmuramate + NADP+ <=> UDP-N-acetyl-3-(1-carboxyvinyl)-D-glucosamine + NADPH + H+ (R03192, EC 1.3.1.98). Catalysed by UDP-N-acetylmuramate dehydrogenase: murB.
* D-Alanine <=> D-Alanyl-D-alanine. ATP + 2 D-Alanine <=> ADP + Orthophosphate + D-Alanyl-D-alanine (R01150, EC 6.3.2.4). Catalysed by D-alanine-D-alanine ligase: FTO60_05355.
* trans,trans-Farnesyl diphosphate => di-trans,poly-cis-Undecaprenyl diphosphate. trans,trans-Farnesyl diphosphate + 8 Isopentenyl diphosphate <=> di-trans,poly-cis-Undecaprenyl diphosphate + 8 Diphosphate (R06447, EC 2.5.1.31). Catalysed by undecaprenyl diphosphate synthase: FTO60_07220.
* di-trans,poly-cis-Undecaprenyl diphosphate => di-trans,poly-cis-Undecaprenyl phosphate. di-trans,poly-cis-Undecaprenyl diphosphate + H2O <=> di-trans,poly-cis-Undecaprenyl phosphate + Orthophosphate (R05627, EC 3.6.1.27). Catalysed by undecaprenyl-diphosphatase: FTO60_15710.

Other genes on the map
* mtgA (FTO60_15680): monofunctional biosynthetic peptidoglycan transglycosylase [K03814; EC 2.4.99.28]
* FTO60_08730: PBP1A family penicillin-binding protein [K05366; EC 2.4.99.28, 3.4.16.4]
* mrdA (FTO60_03280): penicillin-binding protein 2 [K05515; EC 3.4.16.4]
* FTO60_05245: penicillin-binding protein 2 [K03587; EC 3.4.16.4]
* FTO60_03430: D-alanyl-D-alanine carboxypeptidase [K07259; EC 3.4.16.4, 3.4.21.-]
